NAD(+) biosynthesis in Ascosphaera apis ARSEF 7405

Class: Cofactor biosynthesis. Proteins placed by automatic annotation (unreviewed entries).

Sub-pathway: nicotinate D-ribonucleotide from nicotinate
Step 1 of 1: nicotinate phosphoribosyltransferase (EC 6.3.4.21). Genes: AAP_00448 (A0A168DWD1)
  5-phospho-alpha-D-ribose 1-diphosphate + nicotinate + ATP + H2O = nicotinate beta-D-ribonucleotide + ADP + phosphate + diphosphate [RHEA:36163]

Sub-pathway: deamido-NAD(+) from nicotinate D-ribonucleotide
Step 1 of 1: nicotinate-nucleotide adenylyltransferase (EC 2.7.7.18); nicotinamide-nucleotide adenylyltransferase (EC 2.7.7.1). Genes: AAP_05715 (A0A167VCD1)
  nicotinate beta-D-ribonucleotide + ATP + H(+) = deamido-NAD(+) + diphosphate [RHEA:22860]
  beta-nicotinamide D-ribonucleotide + ATP + H(+) = diphosphate + NAD(+) [RHEA:21360]

Sub-pathway: NAD(+) from deamido-NAD(+) (L-Gln route)
Step 1 of 1: NAD(+) synthase (glutamine-hydrolyzing) (EC 6.3.5.1). Genes: AAP_04698 (A0A167WIV6)
  deamido-NAD(+) + L-glutamine + ATP + H2O = L-glutamate + AMP + diphosphate + NAD(+) + H(+) [RHEA:24384]
